# NT5E
Organism: Homo sapiens
Evidence: text mining, prediction, high-throughput screens or automatic expansion of pathway diagrams; not curated as such by hand
Identifier: P21589
Protein name: 5'-nucleotidase

Text-mined or predicted regulation:
- TCF7 (Transcription factor 7) induces transcription of NT5E [TFactS, DoRothEA confidence D; PMID 15149841]
- ZNF263 (Zinc finger protein 263) induces transcription of NT5E [ExTRI; PMID 12087179]
- Transcription factors without a cited paper, each regulates transcription of NT5E: ATF1, ATF2, TFAP2A [RegNetwork, TRED, DoRothEA confidence D]; CEBPA, CTCF, EGR1, FOXA1, GATA2, GATA3, HNF4A, STAT1, TFAP2C [PAZAR, DoRothEA confidence D]; E2F4 [HOCOMOCO, JASPAR, PAZAR, DoRothEA confidence C]; ELF3, FOXM1, MEIS1, PAX6 [ReMap, DoRothEA confidence D]; ESR1 [ARACNe-GTEx, RegNetwork, TRED, DoRothEA confidence D]